Protein homeostasis > proteolysis > serine-type peptidase activities > S8-class protease (subtilisin) families > protease (SBT3)
Amborella trichopoda, MapMan bin assignment (PLAZA 5.0)

Identifier: 19.4.2.1.3
Parent bin: Protein homeostasis > proteolysis > serine-type peptidase activities > S8-class protease (subtilisin) families

Genes assigned to this bin (3):
- ATR0661G127
- ATR0083G049
- ATR0697G200
